Polypeptide chain elongation in Catellatospora citrea

Class: Protein biosynthesis. Proteins placed by automatic annotation (unreviewed entries).

Other members. Genes: efp (Cci01nite_49320, A0A8J3P0U4)
